# Pantothenate and CoA biosynthesis - Cebus imitator (Panamanian white-faced capuchin)
KEGG pathway cimi00770
Organism: Cebus imitator (Panamanian white-faced capuchin) (Eukaryotes > Animals > Mammals > Primates)
Derived from the reference map by orthology, which does not show that the pathway is active here.
Class: Metabolism > Metabolism of cofactors and vitamins

## Coenzyme A biosynthesis, pantothenate => CoA (module M00120, complete in this genome)
1) Pantothenate => D-4'-Phosphopantothenate. ATP + Pantothenate <=> ADP + D-4'-Phosphopantothenate (R03018, EC 2.7.1.33). Catalysed by type II pantothenate kinase: PANK2 (108286783), PANK1 (108290349), PANK3 (108308597).
2) D-4'-Phosphopantothenate => (R)-4'-Phosphopantothenoyl-L-cysteine. ATP + D-4'-Phosphopantothenate + L-Cysteine <=> AMP + Diphosphate + (R)-4'-Phosphopantothenoyl-L-cysteine (R04230, EC 6.3.2.51). Catalysed by phosphopantothenate---cysteine ligase (ATP): PPCS (108313384).
3) (R)-4'-Phosphopantothenoyl-L-cysteine => Pantetheine 4'-phosphate. (R)-4'-Phosphopantothenoyl-L-cysteine <=> Pantetheine 4'-phosphate + CO2 (R03269, EC 4.1.1.36). Catalysed by phosphopantothenoylcysteine decarboxylase: PPCDC (108296980).
4) Pantetheine 4'-phosphate <=> Dephospho-CoA. ATP + Pantetheine 4'-phosphate <=> Diphosphate + Dephospho-CoA (R03035, EC 2.7.7.3). Catalysed by phosphopantetheine adenylyltransferase / dephospho-CoA kinase: COASY (108289767).
5) Dephospho-CoA => CoA. ATP + Dephospho-CoA <=> ADP + CoA (R00130, EC 2.7.1.24). Catalysed by phosphopantetheine adenylyltransferase / dephospho-CoA kinase: COASY.

## Pyrimidine degradation, uracil => beta-alanine, thymine => 3-aminoisobutanoate (module M00046, complete in this genome)
1) Uracil <=> 5,6-Dihydrouracil. 5,6-Dihydrouracil + NADP+ <=> Uracil + NADPH + H+ (R00978, EC 1.3.1.2). Catalysed by dihydropyrimidine dehydrogenase (NADP+): DPYD (108286187).
2) 5,6-Dihydrouracil => 3-Ureidopropionate. 5,6-Dihydrouracil + H2O <=> 3-Ureidopropionate (R02269, EC 3.5.2.2). Catalysed by dihydropyrimidinase: DPYS (108304680).
3) 3-Ureidopropionate => beta-Alanine. 3-Ureidopropionate + H2O <=> beta-Alanine + CO2 + Ammonia (R00905, EC 3.5.1.6). Catalysed by beta-ureidopropionase: UPB1 (108282267).
4) New starting compound: Thymine => (R)-5,6-Dihydrothymine. (R)-5,6-Dihydrothymine + NADP+ <=> Thymine + NADPH + H+ (R01415, EC 1.3.1.2). Catalysed by dihydropyrimidine dehydrogenase (NADP+): DPYD.
5) (R)-5,6-Dihydrothymine => (R)-3-Ureidoisobutyrate. (R)-5,6-Dihydrothymine + H2O <=> (R)-3-Ureidoisobutyrate (R03055, EC 3.5.2.2). Catalysed by dihydropyrimidinase: DPYS.
6) (R)-3-Ureidoisobutyrate => (R)-3-Amino-2-methylpropanoate. (R)-3-Ureidoisobutyrate + H2O <=> (R)-3-Amino-2-methylpropanoate + CO2 + Ammonia (R04666, EC 3.5.1.6). Catalysed by beta-ureidopropionase: UPB1.

## Further reactions
* L-Valine <=> 3-Methyl-2-oxobutanoic acid. L-Valine + 2-Oxoglutarate <=> 3-Methyl-2-oxobutanoic acid + L-Glutamate (R01214, EC 2.6.1.42). Catalysed by branched-chain amino acid aminotransferase: BCAT2 (108283898), BCAT1 (108300268).
* L-Aspartate => beta-Alanine. L-Aspartate <=> beta-Alanine + CO2 (R00489, EC 4.1.1.11). Catalysed by sulfinoalanine decarboxylase / aspartate 1-decarboxylase: CSAD (108284862), GADL1 (108299397).
* 3-Aminopropanal => beta-Alanine. 3-Aminopropanal + NAD+ + H2O <=> beta-Alanine + NADH + H+ (R00904, EC 1.2.1.3). Catalysed by aldehyde dehydrogenase (NAD+): ALDH3A2 (108293488), ALDH2 (108313968), ALDH1B1 (108314299).
* Pantetheine 4'-phosphate <=> Dephospho-CoA. Dephospho-CoA + H2O <=> Pantetheine 4'-phosphate + AMP (R03036, EC 3.6.1.9). Catalysed by ectonucleotide pyrophosphatase/phosphodiesterase family member 1/3: ENPP1 (108307796), ENPP3 (108307799).
* CoA + Apo-[acyl-carrier protein] => Acyl-carrier protein + Adenosine 3',5'-bisphosphate. CoA + Apo-[acyl-carrier protein] <=> Adenosine 3',5'-bisphosphate + Acyl-carrier protein (R01625, EC 2.7.8.-). Catalysed by 4'-phosphopantetheinyl transferase: AASDHPPT (108315461).
* Pantetheine => Pantetheine 4'-phosphate. ATP + Pantetheine <=> ADP + Pantetheine 4'-phosphate (R02971, EC 2.7.1.33). Catalysed by type II pantothenate kinase: PANK2, PANK1, PANK3.
* Pantetheine => Pantothenate. Pantetheine + H2O <=> Pantothenate + Cysteamine (R02973, EC 3.5.1.92). Catalysed by pantetheine hydrolase: VNN1 (108283984), VNN3 (108283985).
* N-((R)-Pantothenoyl)-L-cysteine => (R)-4'-Phosphopantothenoyl-L-cysteine. ATP + N-((R)-Pantothenoyl)-L-cysteine <=> ADP + (R)-4'-Phosphopantothenoyl-L-cysteine (R04391, EC 2.7.1.33). Catalysed by type II pantothenate kinase: PANK2, PANK1, PANK3.

## Modules complete in this genome
* Pyrimidine degradation, uracil => beta-alanine, thymine => 3-aminoisobutanoate (M00046)
* Coenzyme A biosynthesis, pantothenate => CoA (M00120)
